MapMan bin: Chromatin organisation > nucleosome remodeling > ISWI chromatin remodeling complexes > ISWI-CDM complex > component DDP
Species: Zea mays
Database: MapMan bin assignment (MapMan store resource 537)
Identifier: 12.4.2.2.1
Parent bin: Chromatin organisation > nucleosome remodeling > ISWI chromatin remodeling complexes > ISWI-CDM complex

Genes assigned to this bin (3):
- LOC103647086 (DDT domain-containing protein PTM)
- LOC103640745 (DDT domain-containing protein PTM)
- LOC103633535 (uncharacterized LOC103633535)
